Pathway: Pentose and glucuronate interconversions - Nocardiopsis eucommiae
KEGG pathway nec00040
Organism: Nocardiopsis eucommiae (Prokaryotes > Bacteria > Actinomycetota > Nocardiopsis)
Genes are placed on KEGG's reference pathway by orthology. The organism may not use every step.
Class: Metabolism > Carbohydrate metabolism

## Reactions
UDP-glucose <=> UDP-glucuronate. UDP-glucose + H2O + 2 NAD+ <=> UDP-glucuronate + 2 NADH + 2 H+ (R00286, EC 1.1.1.22). Catalysed by UDPglucose 6-dehydrogenase: KGD82_04060.
Xylitol <=> D-Xylulose. Xylitol + NAD+ <=> D-Xylulose + NADH + H+ (R01896, EC 1.1.1.14). Catalysed by L-iditol 2-dehydrogenase: KGD82_02415.
D-Glucose 1-phosphate => UDP-glucose. UTP + D-Glucose 1-phosphate <=> Diphosphate + UDP-glucose (R00289, EC 2.7.7.9). Catalysed by UTP--glucose-1-phosphate uridylyltransferase: KGD82_14910.
D-Xylose <=> D-Xylulose (R01432, EC 5.3.1.5). Catalysed by xylose isomerase: xylA (KGD82_01675).
D-Ribulose 5-phosphate <=> D-Xylulose 5-phosphate (R01529, EC 5.1.3.1). Catalysed by ribulose-phosphate 3-epimerase: rpe (KGD82_18675).
D-Ribitol 5-phosphate <=> D-Ribulose 5-phosphate. D-Ribitol 5-phosphate + NADP+ <=> D-Ribulose 5-phosphate + NADPH + H+ (R01525, EC 1.1.1.405). Catalysed by ribitol-5-phosphate 2-dehydrogenase (NADP+) / D-ribitol-5-phosphate cytidylyltransferase: KGD82_23655, KGD82_04090.
D-Ribulose 1-phosphate <=> Glycerone phosphate + Glycolaldehyde (R12696, EC 4.1.2.17). Catalysed by L-fuculose-phosphate aldolase: KGD82_00940.
L-Arabinose <=> L-Ribulose (R01761, EC 5.3.1.4). Catalysed by L-arabinose isomerase: KGD82_15175.
D-Ribitol 5-phosphate <=> CDP-ribitol. CTP + D-Ribitol 5-phosphate <=> Diphosphate + CDP-ribitol (R02921, EC 2.7.7.40). Catalysed by ribitol-5-phosphate 2-dehydrogenase (NADP+) / D-ribitol-5-phosphate cytidylyltransferase: KGD82_23655, KGD82_04090.
